KDO(2)-lipid A biosynthesis in Shewanella loihica PV-4

Class: Glycolipid biosynthesis. Proteins placed by automatic annotation (unreviewed entries).

Sub-pathway: KDO(2)-lipid A from CMP-3-deoxy-D-manno-octulosonate and lipid IV(A)
Step 3 of 4: Kdo2-lipid IVA acyltransferase (EC 2.3.1.241). Genes: lpxL (Shew_0658, A3QAN2)
  an alpha-Kdo-(2->4)-alpha-Kdo-(2->6)-lipid IVA + a fatty acyl-[ACP] = an alpha-Kdo-(2->4)-alpha-Kdo-(2->6)-(acyl)-lipid IVA + holo-[ACP] [RHEA:69396]
Step 4 of 4: acyl-Kdo2-lipid IVA acyltransferase (EC 2.3.1.243). Genes: lpxM (Shew_2213, A3QF31)
  an alpha-Kdo-(2->4)-alpha-Kdo-(2->6)-(acyl)-lipid IVA + a fatty acyl-[ACP] = an alpha-Kdo-(2->4)-alpha-Kdo-(2->6)-lipid A + holo-[ACP] [RHEA:69400]

Not placed at a step:
Other members. Genes: acpP (Shew_1604, A3QDC3)
